MapMan bin: Coenzyme metabolism > tetrapyrrol biosynthesis > uroporphyrinogen III formation > porphobilinogen synthase
Species: Asparagus officinalis
Database: MapMan bin assignment (PLAZA 5.0)
Identifier: 7.12.2.1
Parent bin: Coenzyme metabolism > tetrapyrrol biosynthesis > uroporphyrinogen III formation

Genes assigned to this bin (1):
- evm.TU.AsparagusV1_01.580.V1.1
